Organism: Priestia aryabhattai K13, genome GCF_002688605.1 (Bacilli); 2 of 11 orthologous groups of one pathway present.

- EccE, Type VII secretion system protein EccE (COG6050): CR091_RS02155 (WP_014461817.1, 119 aa)
- EssA, Type VII secretion system protein EssA/YueC (COG6051): CR091_RS01830 (WP_028412470.1, 165 aa)
Not found in this genome: EccA (COG1223), EccB (COG6049), EccC (COG6062), EspE (COG6052), EspF (COG6053), EspG (COG6054), EspH (COG6055), EspJ (COG6056), EspK (COG6057)

Pathway or system: Type VII secretion system.
